# Musk
Organism: Mus musculus (translated from human by orthology)
Evidence: text mining, prediction, high-throughput screens or automatic expansion of pathway diagrams; not curated as such by hand
Identifier: Q61006
Protein name: Muscle, skeletal receptor tyrosine-protein kinase

Text-mined or predicted regulation:
1. Hr induces transcription of Musk [ExTRI; PMID 16361705, 17873280]
2. Myod1 (Myoblast determination protein 1) induces transcription of Musk [ExTRI, ReMap, DoRothEA confidence D; PMID 15964791]
3. Myog (Myogenin) induces transcription of Musk [ExTRI; PMID 16361705]
4. Transcription factors without a cited paper, each regulates transcription of Musk: Ctcf, E2f1, Esr1, Fos, Foxa1, Foxp1, Gata2, Gata3, Stat1, Tfap2c [PAZAR, DoRothEA confidence D]; Fosl2, Foxo1, Gtf2b, Hif1a, Jun, Ncoa3, Otx2, Pax6, Runx2, Tead4, Terf1, Zfp273, Zfp457, Zfp58, Zfp595, Zfp708, Zfp738, Zfp85, Znf728 [ReMap, DoRothEA confidence D]